Organism: Homo sapiens

Components:
1. EPHB3 (Ephrin type-B receptor 3, UniProt P54753)
2. GPRC5B (G protein-coupled receptor family C group 5 member B, UniProt Q9NZH0)

hu.MAP: huMAP3_02222.1
Evidence: machine learning method evidence used in automatic assertion (ECO:0008004)

Complex: Predicted complex EPHB3-GPRC5B
Complex Portal accession: CPX-24556